Novobiocin biosynthesis - Sagittula sp. MA-2
KEGG pathway sagz00401
Organism: Sagittula sp. MA-2 (Prokaryotes > Bacteria > Alphaproteobacteria > Sagittula)
Genes are placed on KEGG's reference pathway by orthology. The organism may not use every step.
Class: Metabolism > Biosynthesis of other secondary metabolites

Reactions
  L-Tyrosine <=> 3-(4-Hydroxyphenyl)pyruvate. L-Tyrosine + 2-Oxoglutarate <=> 3-(4-Hydroxyphenyl)pyruvate + L-Glutamate (R00734, EC 2.6.1.1, 2.6.1.9). Catalysed by aspartate aminotransferase: QNI11_01415, QNI11_24205; aspartate aminotransferase: QNI11_02085; histidinol-phosphate aminotransferase: QNI11_15850, hisC (QNI11_20985).
  Prephenate => 3-(4-Hydroxyphenyl)pyruvate. Prephenate + NAD+ <=> 3-(4-Hydroxyphenyl)pyruvate + CO2 + NADH + H+ (R01728, EC 1.3.1.12). Catalysed by cyclohexadieny/prephenate dehydrogenase: QNI11_20980.
